Propanoyl-CoA degradation in Pseudooctadecabacter jejudonensis

Class: Metabolic intermediate metabolism. Proteins placed by automatic annotation (unreviewed entries).

Sub-pathway: succinyl-CoA from propanoyl-CoA
Step 1 of 3: propionyl-CoA carboxylase (EC 6.4.1.3). Genes: accA1_2 (PSJ8397_01966, A0A1Y5SK48)
  propanoyl-CoA + hydrogencarbonate + ATP = (S)-methylmalonyl-CoA + ADP + phosphate + H(+) [RHEA:23720]
